Organism: Sulfuritortus calidifontis J1A, genome GCF_003967275.1 (Betaproteobacteria); 6 of 8 orthologous groups of one pathway present.

- UbiE, Ubiquinone/menaquinone biosynthesis C-methylase UbiE/MenG (COG2226): EL388_RS00355 (WP_126457978.1, 245 aa), EL388_RS01680 (WP_126458701.1, 298 aa), EL388_RS02540 (WP_126459122.1, 209 aa), EL388_RS05370 (WP_126460725.1, 426 aa), EL388_RS06300 (WP_126461214.1, 237 aa), EL388_RS09315 (WP_126462808.1, 199 aa), EL388_RS10155 (WP_126463151.1, 199 aa)
- BioF, 7-keto-8-aminopelargonate synthetase (COG0156; EC 2.3.1.47): EL388_RS01670 (WP_126458695.1, 386 aa)
- BioA, Adenosylmethionine-8-amino-7-oxononanoate aminotransferase (COG0161; EC 2.6.1.62): EL388_RS12870 (WP_126463785.1, 463 aa)
- BioD, Dethiobiotin synthetase (COG0132; EC 6.3.3.3): EL388_RS01685 (WP_126458704.1, 230 aa)
- BioB, Biotin synthase (COG0502; EC 2.8.1.6): EL388_RS01665 (WP_126458692.1, 352 aa)
- BirA2, Biotin-protein ligase (COG0340; EC 6.3.4.15): EL388_RS08865 (WP_232019075.1, 327 aa)
Not found in this genome: CypX (COG2124), BioW (COG1424)

Pathway or system: Biotin biosynthesis.
